unsaturated, even numbered fatty acid β-oxidation

Organism: Arabidopsis thaliana Ler
Source: LerCyc enzyme list, placed on PMN pathways by enzyme name (computationally predicted pathway/genome database)

Identifier: PWY-5138
Synonyms: fatty acid β-oxidation IV (unsaturated, even number)
Pathway class: Fatty Acid Degradation
Evidence in the reference record: computational

Summary (from the reference record of this pathway):
Some of the most prevalent fatty acids in lipid storage tissues, such as linoleate and α-linolenate, contain cis-double bonds on even-numbered carbons. When such fatty acids are processed by the first enzyme of the core β-oxidation pathway, short-chain acyl-CoA oxidase (see fatty acid β-oxidation II (peroxisome)), they are converted into a (2E,4Z)-2,4-dienoyl-CoA. This intermediate cannot proceed directly through the core β-oxidation pathway, and must be processed via either of two alternative routes. In the first route a (2E,4Z)-2,4-dienoyl-CoA enters the so called reductase/isomerase pathway, which involves the enzymes 2,4-dienoyl-CoA reductase and delta-3, delta2-enoyl-CoA isomerase. In this route the dienoyl-CoA is converted to a (2E)-2-enoyl-CoA, which can be processed further by the core β-oxidation pathway. Alternatively, a (2E,4Z)-2,4-dienoyl-CoA can be converted to a (2Z)-2-enoyl-CoA through one more cycle of core beta-oxidation pathway. A cis-2-enoyl-CoA cannot be completely degraded via the core β-oxidation pathway since its hydratation yields a 2,3,4-saturated (3R)-3-hydroxyacyl-CoA which is not a substrate for ENZRXN-12592. Thus, the D-3-hydroxyacyl-CoA enters the so called epimerase pathway that involves converting a 2,3,4-saturated (3R)-3-hydroxyacyl-CoA to a 2,3,4-saturated (3S)-3-hydroxyacyl-CoA by ENZRXN-12606. Alternatively, this conversion can be performed by two stereo-specific enoyl-CoA hydratases. The L-3-hydroxyacyl-CoA then returns to the core β-oxidation pathway for complete degradation. The ENZRXN-12609 and ENZRXN-12606 activities, together with two enzyme activities also found in the core β-oxidation pathway, namely ENZRXN-12601 (2-enoyl-CoA hydratase I) and ENZRXN-12592, are attributed to a single multifunctional protein (MFP). Studies in Cucumis sativus cotyledon suggested the epimerase pathway is much more effective than the reductase/isomerase pathway [PMID 1879422], whereas studies in Arabidopsis thaliana indicated that both pathways have a similar contribution [PMID 11080293].

Reaction steps:
1. a 2,3,4-saturated (3R)-3-hydroxyacyl-CoA <=> a 2,3,4-saturated (3S)-3-hydroxyacyl-CoA (EC 5.1.2.3; OHBUTYRYL-COA-EPIM-RXN)
   enzyme: 3-hydroxybutyryl-CoA epimerase, encoded by GENE-AXX17_AT3G06740, GENE-AXX17_AT4G33330
2. a 2,3,4-saturated (3R)-3-hydroxyacyl-CoA => a (2E)-2-enoyl-CoA + H2O (EC 4.2.1.119; RXN-7699)
   enzyme: D-specific enoyl-CoA hydratase, encoded by GENE-AXX17_AT5G40810, GENE-AXX17_AT1G70600, GENE-AXX17_AT5G59780
3. a (2E,4Z)-2,4-dienoyl-CoA + NADPH + H+ => a (3E)-3-enoyl-CoA + NADP+ (EC 1.3.1.124; RXN-7835)
   enzyme: 2,4-dienoyl-CoA reductase, encoded by GENE-AXX17_AT1G37270, GENE-AXX17_AT3G12850
4. a (3E)-3-enoyl-CoA <=> a (2E)-2-enoyl-CoA (EC 5.3.3.8; RXN-7836)
   enzyme: enoyl-CoA isomerase, encoded by GENE-AXX17_AT1G59170, GENE-AXX17_AT3G06740, GENE-AXX17_AT4G16650, GENE-AXX17_AT4G16660, GENE-AXX17_AT4G33330
5. a (2E)-2-enoyl-CoA + H2O <=> a 2,3,4-saturated (3S)-3-hydroxyacyl-CoA (EC 4.2.1.17; ENOYL-COA-HYDRAT-RXN)
   enzyme: enoyl-CoA hydratase, encoded by GENE-AXX17_AT3G06740, GENE-AXX17_AT4G33330
   follows step 2

Genes (10): GENE-AXX17_AT3G06740, GENE-AXX17_AT4G33330, GENE-AXX17_AT5G40810, GENE-AXX17_AT1G70600, GENE-AXX17_AT5G59780, GENE-AXX17_AT1G37270, GENE-AXX17_AT3G12850, GENE-AXX17_AT1G59170, GENE-AXX17_AT4G16650, GENE-AXX17_AT4G16660
